Arginine biosynthesis II (acetyl cycle)

Organism: Papaver somniferum
Source: Plant Reactome R-PSO-1119622; GO: obsolete L-arginine biosynthetic process via ornithine (GO:0042450)

Inferred computationally, by protein orthology, from the curated rice pathway; names of forms and residue numbers follow that pathway's proteins.

Part of: Amino acid biosynthesis

Steps, following the curated links (steps without a link are placed after those that make their inputs):

(1) L-Glu converts to NAcGlu
Equation: L-Glu + Ac-CoA → NAcGlu + CoA-SH
Takes place in: plastid stroma
Catalyst: LOC113286228, L-glutamate N-acetyltransferase activity, acting on acetyl-CoA as donor (EC 2.3.1.1)
Where:
  L-Glu = L-glutamate(1-)
  Ac-CoA = acetyl-CoA(4-)
  NAcGlu = N-acetyl-L-glutamic acid
  CoA-SH = coenzyme A(4-)
Followed by: step 2

(2) Conversion of NAcGlu to N-acetylglutamyl phosphate
Equation: NAcGlu + ATP → N-acetylglutamyl-phosphate + ADP
Takes place in: plastid stroma
Catalyst: LOC113297237, acetylglutamate kinase activity (EC 2.7.2.8)
Where:
  N-acetylglutamyl-phosphate = N-acetyl-L-gamma-glutamyl phosphate
Followed by: step 3

(3) Conversion of N-acetylglutamyl phosphate to N-acetyl-L-glutamate-5-semialdehyde
Equation: N-acetylglutamyl-phosphate + NADPH → N-acetyl-L-glutamate 5-semialdehyde + NADP+ + Pi
Takes place in: plastid stroma
Catalyst: LOC113349748, N-acetyl-gamma-glutamyl-phosphate reductase (NADP+) activity (EC 1.2.1.38)
Where:
  N-acetyl-L-glutamate 5-semialdehyde = 2-acetamido-5-oxopentanoic acid
Followed by: step 4

(4) Conversion of L-Glu to N-acetyl-L-ornithine
Equation: L-Glu + N-acetyl-L-glutamate 5-semialdehyde → N-acetyl-L-ornithine + 2OG
Takes place in: plastid stroma
Catalyst: LOC113356183, aspartate-semialdehyde dehydrogenase (NADP+) activity (EC 1.2.1.11)
Where:
  N-acetyl-L-ornithine = N(2)-acetyl-L-ornithine
  2OG = 2-oxoglutarate(2-)
Leads on, in another pathway, to: Synthesis of L-Ornithine catalyzed by deacetylase (in Arginine biosynthesis)

(5) Ornithine carbamoyltransferase
Equation: L-Orn + CAP → L-Cit + Pi
Takes place in: plastid stroma
Where:
  L-Orn = L-ornithinium(1+)
  CAP = carbamoyl phosphate
  L-Cit = L-citrulline zwitterion

(6) Conversion of L-citrulline to L-argininosuccinate
Equation: L-Asp + L-Cit + ATP → N-(L-Arginino)succinate + PPi + adenosine 5'-monophosphate
Takes place in: plastid stroma
Catalyst: LOC113275050, argininosuccinate synthase activity (EC 6.3.4.5)
Where:
  L-Asp = L-aspartate(1-)
  N-(L-Arginino)succinate = (N(omega)-L-arginino)succinate(1-)
Follows, from another pathway: Conversion of L-Ornithine to L-citrulline (in Arginine biosynthesis)

Participating genes (5): LOC113275050, LOC113286228, LOC113297237, LOC113349748, LOC113356183